Organism: Lutibaculum baratangense AMV1. Proteins placed by automatic annotation (unreviewed entries).

Sub-pathway: UDP from UMP (UMPK route)
Step 1 of 1: UMP kinase (EC 2.7.4.22). Genes: pyrH (N177_3532, V4RDM0)
  UMP + ATP = UDP + ADP [RHEA:24400]

Sub-pathway: CTP from UDP
Step 2 of 2: CTP synthase (glutamine hydrolyzing) (EC 6.3.4.2). Genes: pyrG (N177_3566, V4TAN9)
  UTP + L-glutamine + ATP + H2O = CTP + L-glutamate + ADP + phosphate + 2 H(+) [RHEA:26426]
  UTP + NH4(+) + ATP = CTP + ADP + phosphate + 2 H(+) [RHEA:16597]
  L-glutamine + H2O = L-glutamate + NH4(+) [RHEA:15889]

Pathway: CTP biosynthesis via de novo pathway (pyrimidine metabolism) in Lutibaculum baratangense AMV1.
